Regulon: Potri.010G093000 targets
Species: Populus trichocarpa
Database: PlantRegMap
Method: promoter scan with the factor's binding motif, no further support

Genes with the motif in their promoter (1006):
Potri.001G009600, Potri.001G013200, Potri.001G019800, Potri.001G023000, Potri.001G042700, Potri.001G048800, Potri.001G051100, Potri.001G051300, Potri.001G053300, Potri.001G053500, Potri.001G056100, Potri.001G057600, Potri.001G058100, Potri.001G059400, Potri.001G062000, Potri.001G065100, Potri.001G082700, Potri.001G084200, Potri.001G085500, Potri.001G089500, Potri.001G093100, Potri.001G094300, Potri.001G106100, Potri.001G116600, Potri.001G118900,
Potri.001G126800, Potri.001G126900, Potri.001G133500, Potri.001G135800, Potri.001G140600, Potri.001G141600, Potri.001G146100, Potri.001G147700, Potri.001G148000, Potri.001G148100, Potri.001G159800, Potri.001G163300, Potri.001G167400, Potri.001G169800, Potri.001G174300, Potri.001G182300, Potri.001G184000, Potri.001G186900, Potri.001G194300, Potri.001G195000, Potri.001G195800, Potri.001G200700, Potri.001G215200, Potri.001G221400, Potri.001G223000,
Potri.001G223100, Potri.001G229200, Potri.001G229900, Potri.001G230600, Potri.001G234400, Potri.001G235800, Potri.001G235900, Potri.001G236100, Potri.001G238500, Potri.001G239000, Potri.001G240200, Potri.001G243300, Potri.001G246800, Potri.001G248400, Potri.001G249400, Potri.001G251000, Potri.001G257000, Potri.001G259800, Potri.001G261900, Potri.001G262200, Potri.001G266700, Potri.001G267100, Potri.001G268400, Potri.001G272000, Potri.001G272700,
Potri.001G278500, Potri.001G286000, Potri.001G286300, Potri.001G287800, Potri.001G290700, Potri.001G291000, Potri.001G291200, Potri.001G293100, Potri.001G300900, Potri.001G301900, Potri.001G303100, Potri.001G312100, Potri.001G312700, Potri.001G313800, Potri.001G319700, Potri.001G323900, Potri.001G334500, Potri.001G336700, Potri.001G342900, Potri.001G347100, Potri.001G350000, Potri.001G358500, Potri.001G365700, Potri.001G377200, Potri.001G406000,
Potri.001G406700, Potri.001G408600, Potri.001G418500, Potri.001G423600, Potri.001G428500, Potri.001G430700, Potri.001G436100, Potri.001G447600, Potri.001G449800, Potri.001G449900, Potri.001G452000, Potri.001G467400, Potri.001G472300, Potri.001G472600, Potri.002G001400, Potri.002G001900, Potri.002G002900, Potri.002G014100, Potri.002G014300, Potri.002G027400, Potri.002G027800, Potri.002G029000, Potri.002G034200, Potri.002G038800, Potri.002G042900,
Potri.002G043300, Potri.002G044600, Potri.002G044700, Potri.002G045000, Potri.002G046800, Potri.002G052300, Potri.002G054100, Potri.002G060100, Potri.002G060900, Potri.002G073900, Potri.002G074200, Potri.002G075900, Potri.002G076000, Potri.002G076100, Potri.002G080100, Potri.002G085300, Potri.002G091600, Potri.002G105200, Potri.002G105700, Potri.002G107400, Potri.002G112300, Potri.002G116100, Potri.002G117800, Potri.002G118900, Potri.002G119000,
Potri.002G122900, Potri.002G130000, Potri.002G137700, Potri.002G140200, Potri.002G142600, Potri.002G146200, Potri.002G151400, Potri.002G154400, Potri.002G167400, Potri.002G168500, Potri.002G168800, Potri.002G176500, Potri.002G176600, Potri.002G184800, Potri.002G186600, Potri.002G189800, Potri.002G189900, Potri.002G192900, Potri.002G199700, Potri.002G201400, Potri.002G208200, Potri.002G213100, Potri.002G214700, Potri.002G220500, Potri.002G245000,
Potri.002G245100, Potri.002G248600, Potri.002G249200, Potri.002G251200, Potri.002G251400, Potri.002G253500, Potri.002G258300, Potri.002G259000, Potri.002G261800, Potri.002G262300, Potri.002G263700, Potri.003G004000, Potri.003G007300, Potri.003G007800, Potri.003G011500, Potri.003G019700, Potri.003G026500, Potri.003G033000, Potri.003G035200, Potri.003G050800, Potri.003G057700, Potri.003G061700, Potri.003G062400, Potri.003G067100, Potri.003G071000,
Potri.003G074800, Potri.003G082400, Potri.003G084000, Potri.003G086400, Potri.003G090800, Potri.003G091800, Potri.003G092600, Potri.003G092700, Potri.003G094100, Potri.003G096700, Potri.003G105100, Potri.003G105700, Potri.003G107000, Potri.003G107800, Potri.003G114000, Potri.003G118300, Potri.003G123700, Potri.003G124000, Potri.003G130400, Potri.003G143300, Potri.003G145300, Potri.003G156900, Potri.003G157100, Potri.003G158800, Potri.003G159200,
Potri.003G162400, Potri.003G176200, Potri.003G183800, Potri.003G196300, Potri.003G198300, Potri.003G199700, Potri.003G199800, Potri.003G202700, Potri.003G210100, Potri.003G212000, Potri.003G214800, Potri.003G215800, Potri.004G017200, Potri.004G017500, Potri.004G022600, Potri.004G022900, Potri.004G024700, Potri.004G025000, Potri.004G036900, Potri.004G044800, Potri.004G046100, Potri.004G047600, Potri.004G053600, Potri.004G074800, Potri.004G075100,
Potri.004G082500, Potri.004G094400, Potri.004G099800, Potri.004G113900, Potri.004G115500, Potri.004G122700, Potri.004G124100, Potri.004G125500, Potri.004G128200, Potri.004G131900, Potri.004G135900, Potri.004G143400, Potri.004G151300, Potri.004G152600, Potri.004G153600, Potri.004G154200, Potri.004G154800, Potri.004G161900, Potri.004G162200, Potri.004G166600, Potri.004G177200, Potri.004G179700, Potri.004G183400, Potri.004G183500, Potri.004G184500,
Potri.004G186300, Potri.004G189300, Potri.004G194800, Potri.004G195400, Potri.004G202100, Potri.004G202200, Potri.004G202500, Potri.004G209000, Potri.004G214400, Potri.004G218000, Potri.004G218800, Potri.004G224400, Potri.004G227800, Potri.004G236100, Potri.005G000400, Potri.005G005800, Potri.005G009000, Potri.005G009100, Potri.005G016300, Potri.005G018200, Potri.005G022500, Potri.005G026600, Potri.005G040300, Potri.005G050000, Potri.005G051200,
Potri.005G055100, Potri.005G065100, Potri.005G066600, Potri.005G067900, Potri.005G078900, Potri.005G084900, Potri.005G086200, Potri.005G087200, Potri.005G087300, Potri.005G095700, Potri.005G096100, Potri.005G103100, Potri.005G115300, Potri.005G120900, Potri.005G132300, Potri.005G132400, Potri.005G132500, Potri.005G132700, Potri.005G132800, Potri.005G132900, Potri.005G133000, Potri.005G133100, Potri.005G133400, Potri.005G138300, Potri.005G142600,
Potri.005G148200, Potri.005G152600, Potri.005G153400, Potri.005G155100, Potri.005G169500, Potri.005G173300, Potri.005G179500, Potri.005G181800, Potri.005G185100, Potri.005G187600, Potri.005G192100, Potri.005G193400, Potri.005G193800, Potri.005G196600, Potri.005G209600, Potri.005G210200, Potri.005G214800, Potri.005G216400, Potri.005G218200, Potri.005G218300, Potri.005G227700, Potri.005G230500, Potri.005G233900, Potri.005G242400, Potri.005G244600,
Potri.005G246100, Potri.005G247100, Potri.005G247300, Potri.005G248300, Potri.005G251800, Potri.005G252500, Potri.005G257200, Potri.005G258200, Potri.005G259800, Potri.005G260000, Potri.006G001200, Potri.006G010800, Potri.006G016400, Potri.006G019900, Potri.006G020100, Potri.006G025500, Potri.006G026900, Potri.006G031900, Potri.006G033500, Potri.006G038700, Potri.006G049400, Potri.006G058900, Potri.006G061500, Potri.006G063800, Potri.006G067500,
Potri.006G071300, Potri.006G072100, Potri.006G073800, Potri.006G086400, Potri.006G089300, Potri.006G090700, Potri.006G093600, Potri.006G095700, Potri.006G096700, Potri.006G098200, Potri.006G108000, Potri.006G109100, Potri.006G112100, Potri.006G115600, Potri.006G117600, Potri.006G124600, Potri.006G126800, Potri.006G128800, Potri.006G131300, Potri.006G132100, Potri.006G138600, Potri.006G139800, Potri.006G145700, Potri.006G148100, Potri.006G150500,
Potri.006G153800, Potri.006G155300, Potri.006G156400, Potri.006G157000, Potri.006G161100, Potri.006G168100, Potri.006G174000, Potri.006G175600, Potri.006G176100, Potri.006G177400, Potri.006G179100, Potri.006G188200, Potri.006G191800, Potri.006G198400, Potri.006G198700, Potri.006G207000, Potri.006G215000, Potri.006G219700, Potri.006G225500, Potri.006G228400, Potri.006G235000, Potri.006G239400, Potri.006G245100, Potri.006G274000, Potri.006G275800,
Potri.007G000200, Potri.007G001400, Potri.007G001500, Potri.007G015900, Potri.007G026200, Potri.007G027700, Potri.007G028400, Potri.007G032300, Potri.007G037900, Potri.007G038100, Potri.007G049300, Potri.007G050400, Potri.007G058500, Potri.007G061000, Potri.007G085900, Potri.007G087900, Potri.007G092600, Potri.007G093200, Potri.007G094400, Potri.007G101700, Potri.007G123300, Potri.007G123800, Potri.007G126700, Potri.007G144900, Potri.008G003000,
Potri.008G017300, Potri.008G021700, Potri.008G022500, Potri.008G024100, Potri.008G025100, Potri.008G032000, Potri.008G040500, Potri.008G050500, Potri.008G054800, Potri.008G055900, Potri.008G058600, Potri.008G059100, Potri.008G062300, Potri.008G067600, Potri.008G069500, Potri.008G071000, Potri.008G071900, Potri.008G074800, Potri.008G076100, Potri.008G077600, Potri.008G084400, Potri.008G085000, Potri.008G085100, Potri.008G094700, Potri.008G094800,
Potri.008G095500, Potri.008G096700, Potri.008G099500, Potri.008G111600, Potri.008G111800, Potri.008G113300, Potri.008G114300, Potri.008G114800, Potri.008G118200, Potri.008G119100, Potri.008G119800, Potri.008G120900, Potri.008G126600, Potri.008G128700, Potri.008G133200, Potri.008G134900, Potri.008G135900, Potri.008G137700, Potri.008G141600, Potri.008G149700, Potri.008G152600, Potri.008G154200, Potri.008G154300, Potri.008G157900, Potri.008G158000,
Potri.008G158200, Potri.008G163800, Potri.008G167600, Potri.008G170600, Potri.008G171700, Potri.008G186300, Potri.008G190200, Potri.008G192200, Potri.008G199000, Potri.008G200600, Potri.008G204000, Potri.008G207500, Potri.008G209200, Potri.008G209800, Potri.008G214300, Potri.008G214700, Potri.008G224300, Potri.008G224400, Potri.008G224500, Potri.008G224600, Potri.009G005900, Potri.009G014500, Potri.009G030500, Potri.009G037300, Potri.009G040900,
Potri.009G043700, Potri.009G049300, Potri.009G059900, Potri.009G067100, Potri.009G069800, Potri.009G075400, Potri.009G093100, Potri.009G093900, Potri.009G095700, Potri.009G100600, Potri.009G101400, Potri.009G121700, Potri.009G121800, Potri.009G124000, Potri.009G124700, Potri.009G124800, Potri.009G126100, Potri.009G131300, Potri.009G134400, Potri.009G143300, Potri.009G154400, Potri.010G002100, Potri.010G007300, Potri.010G010000, Potri.010G012200,
Potri.010G019400, Potri.010G020100, Potri.010G020800, Potri.010G030500, Potri.010G033400, Potri.010G034600, Potri.010G036000, Potri.010G038500, Potri.010G038600, Potri.010G039100, Potri.010G041900, Potri.010G045900, Potri.010G048200, Potri.010G048500, Potri.010G048600, Potri.010G049000, Potri.010G050500, Potri.010G052600, Potri.010G054000, Potri.010G059100, Potri.010G062900, Potri.010G064300, Potri.010G067500, Potri.010G068800, Potri.010G073300,
Potri.010G079300, Potri.010G080600, Potri.010G087600, Potri.010G087700, Potri.010G091500, Potri.010G093400, Potri.010G094700, Potri.010G095400, Potri.010G108500, Potri.010G113800, Potri.010G124900, Potri.010G125400, Potri.010G128100, Potri.010G128400, Potri.010G134300, Potri.010G135400, Potri.010G145600, Potri.010G152200, Potri.010G161400, Potri.010G164300, Potri.010G166800, Potri.010G170400, Potri.010G174000, Potri.010G176000, Potri.010G178400,
Potri.010G178800, Potri.010G183300, Potri.010G187000, Potri.010G190400, Potri.010G197900, Potri.010G198000, Potri.010G198300, Potri.010G209900, Potri.010G241000, Potri.010G244700, Potri.010G247200, Potri.010G253900, Potri.010G255500, Potri.011G000900, Potri.011G016800, Potri.011G016900, Potri.011G017200, Potri.011G019800, Potri.011G020200, Potri.011G023400, Potri.011G025000, Potri.011G026600, Potri.011G027400, Potri.011G032800, Potri.011G038800,
Potri.011G042500, Potri.011G043600, Potri.011G052400, Potri.011G069900, Potri.011G084100, Potri.011G084300, Potri.011G087300, Potri.011G087600, Potri.011G088200, Potri.011G093800, Potri.011G105500, Potri.011G105700, Potri.011G109300, Potri.011G116100, Potri.011G118200, Potri.011G127200, Potri.011G130100, Potri.011G134100, Potri.011G134900, Potri.011G145000, Potri.011G158300, Potri.011G168300, Potri.012G002300, Potri.012G005100, Potri.012G014900,
Potri.012G026100, Potri.012G028100, Potri.012G029100, Potri.012G039400, Potri.012G047700, Potri.012G048600, Potri.012G056600, Potri.012G061400, Potri.012G064000, Potri.012G076000, Potri.012G077900, Potri.012G078600, Potri.012G081100, Potri.012G084400, Potri.012G094300, Potri.012G098600, Potri.012G101600, Potri.012G102600, Potri.012G112200, Potri.012G113700, Potri.012G116400, Potri.012G116500, Potri.012G117400, Potri.012G126100, Potri.012G131800,
Potri.012G133800, Potri.013G009500, Potri.013G015000, Potri.013G015300, Potri.013G017300, Potri.013G019100, Potri.013G023100, Potri.013G024300, Potri.013G027700, Potri.013G028200, Potri.013G032800, Potri.013G042200, Potri.013G066200, Potri.013G072500, Potri.013G074100, Potri.013G075400, Potri.013G076000, Potri.013G085700, Potri.013G092400, Potri.013G093300, Potri.013G103300, Potri.013G111200, Potri.013G116900, Potri.013G125000, Potri.014G016800,
Potri.014G018500, Potri.014G024000, Potri.014G028200, Potri.014G029100, Potri.014G030400, Potri.014G033800, Potri.014G039900, Potri.014G047300, Potri.014G052600, Potri.014G057000, Potri.014G058300, Potri.014G059800, Potri.014G062200, Potri.014G062300, Potri.014G062700, Potri.014G063000, Potri.014G063100, Potri.014G064800, Potri.014G065400, Potri.014G075800, Potri.014G078700, Potri.014G081000, Potri.014G083600, Potri.014G084500, Potri.014G085900,
Potri.014G087300, Potri.014G088600, Potri.014G090600, Potri.014G091800, Potri.014G094500, Potri.014G096200, Potri.014G106100, Potri.014G118400, Potri.014G122400, Potri.014G124900, Potri.014G125700, Potri.014G129700, Potri.014G132800, Potri.014G139800, Potri.014G140300, Potri.014G141100, Potri.014G148200, Potri.014G148800, Potri.014G150000, Potri.014G151800, Potri.014G156400, Potri.014G158000, Potri.014G161300, Potri.014G166100, Potri.014G173000,
Potri.014G175500, Potri.014G176900, Potri.014G182000, Potri.014G183000, Potri.014G183500, Potri.014G184100, Potri.014G184300, Potri.014G184400, Potri.014G184700, Potri.014G184900, Potri.014G185400, Potri.014G185500, Potri.014G185700, Potri.014G187700, Potri.014G190000, Potri.014G190300, Potri.014G192600, Potri.014G198000, Potri.014G198100, Potri.015G004100, Potri.015G004300, Potri.015G009600, Potri.015G015600, Potri.015G025500, Potri.015G035000,
Potri.015G037200, Potri.015G038300, Potri.015G041200, Potri.015G043000, Potri.015G045500, Potri.015G050400, Potri.015G051800, Potri.015G066300, Potri.015G069100, Potri.015G073900, Potri.015G074800, Potri.015G076300, Potri.015G076400, Potri.015G078600, Potri.015G087700, Potri.015G103300, Potri.015G104600, Potri.015G109100, Potri.015G119300, Potri.015G119500, Potri.015G124200, Potri.015G125300, Potri.015G129500, Potri.015G133900, Potri.015G142600,
Potri.015G146000, Potri.016G005500, Potri.016G008300, Potri.016G010800, Potri.016G011900, Potri.016G012000, Potri.016G015200, Potri.016G027000, Potri.016G032400, Potri.016G044200, Potri.016G044600, Potri.016G044800, Potri.016G044900, Potri.016G047000, Potri.016G047200, Potri.016G056900, Potri.016G059400, Potri.016G071300, Potri.016G072300, Potri.016G079500, Potri.016G081300, Potri.016G081900, Potri.016G082300, Potri.016G084500, Potri.016G085900,
Potri.016G091100, Potri.016G092500, Potri.016G095100, Potri.016G097600, Potri.016G103600, Potri.016G106200, Potri.016G107800, Potri.016G108500, Potri.016G114700, Potri.016G115600, Potri.016G116000, Potri.016G128600, Potri.016G128800, Potri.016G131200, Potri.016G135900, Potri.016G137400, Potri.016G142800, Potri.017G000700, Potri.017G001300, Potri.017G020800, Potri.017G023700, Potri.017G024700, Potri.017G028300, Potri.017G028600, Potri.017G036600,
Potri.017G043100, Potri.017G044600, Potri.017G057500, Potri.017G058400, Potri.017G059000, Potri.017G059100, Potri.017G063900, Potri.017G065300, Potri.017G069000, Potri.017G069100, Potri.017G070100, Potri.017G072300, Potri.017G078400, Potri.017G078900, Potri.017G080300, Potri.017G081400, Potri.017G081500, Potri.017G084900, Potri.017G085200, Potri.017G092500, Potri.017G104900, Potri.017G111000, Potri.017G111100, Potri.017G112800, Potri.017G114300,
Potri.017G114500, Potri.017G114700, Potri.017G117900, Potri.017G120800, Potri.017G121100, Potri.017G133700, Potri.017G140100, Potri.017G140800, Potri.017G150800, Potri.017G150900, Potri.017G152300, Potri.017G155100, Potri.018G001800, Potri.018G002200, Potri.018G018000, Potri.018G018400, Potri.018G019400, Potri.018G025400, Potri.018G026800, Potri.018G038600, Potri.018G039500, Potri.018G045400, Potri.018G046600, Potri.018G055100, Potri.018G055300,
Potri.018G058300, Potri.018G058800, Potri.018G058900, Potri.018G063700, Potri.018G065900, Potri.018G066200, Potri.018G071100, Potri.018G073600, Potri.018G073900, Potri.018G075800, Potri.018G079800, Potri.018G088000, Potri.018G102400, Potri.018G116400, Potri.018G118800, Potri.018G118900, Potri.018G121900, Potri.018G126300, Potri.018G134900, Potri.018G136000, Potri.018G137300, Potri.018G140600, Potri.018G148400, Potri.019G009800, Potri.019G019700,
Potri.019G021300, Potri.019G026900, Potri.019G036900, Potri.019G038700, Potri.019G042600, Potri.019G044800, Potri.019G052100, Potri.019G053700, Potri.019G054800, Potri.019G055600, Potri.019G055700, Potri.019G062300, Potri.019G064200, Potri.019G064600, Potri.019G066000, Potri.019G068600, Potri.019G073600, Potri.019G084100, Potri.019G104600, Potri.019G110000, Potri.019G115400, Potri.019G127700, Potri.019G127800, Potri.019G132200, Potri.T006600,
Potri.T006700, Potri.T007900, Potri.T009300, Potri.T021700, Potri.T022400, Potri.T024600, Potri.T024800, Potri.T025400, Potri.T026800, Potri.T028500, Potri.T034400, Potri.T034700, Potri.T036600, Potri.T044000, Potri.T054900, Potri.T056600, Potri.T057500, Potri.T061700, Potri.T072100, Potri.T074400, Potri.T074800, Potri.T100000, Potri.T100100, Potri.T100300, Potri.T101800,
Potri.T110300, Potri.T110500, Potri.T113400, Potri.T114600, Potri.T115600, Potri.T117000, Potri.T117100, Potri.T123200, Potri.T125100, Potri.T128500, Potri.T135200, Potri.T137400, Potri.T140800, Potri.T140900, Potri.T141000, Potri.T141100, Potri.T141200, Potri.T145100, Potri.T146200, Potri.T147700, Potri.T152000, Potri.T159800, Potri.T164800, Potri.T164900, Potri.T166500,
Potri.T167700, Potri.T175900, Potri.T180700, Potri.T181400, Potri.T181900, Potri.T182100
